# Tyrosine Biosynthesis (PW300253)

Organism: Veillonella dispar ATCC 17748
Category: Metabolic
Propagated by homology from PW000806

## Summary
Tyrosine is one of the amino acid used in protein synthesis. The tyrosine biosynthesis pathways is connected with the chorismate biosynthesis pathway. Chorismate biosynthesis produce the chorismate, which can further be converted to prephenate by T-protein. Combined with cofactor, NAD, prephenate has been further converted to 4-Hydroxyphenylpyruvic acid by T-protein with generated NADH and carbon dioxide. Tyrosine aminotransferase catalyzes 4-Hydroxyphenylpyruvic acid to tyrosine, and also converts glutamic acid to oxoglutaric acid. Tyrosine will be further catalyzed into various molecules such as 2-iminoacetate, p-Cresol, 5'Deoxyadenosine and L-Methionine; or it will be exported from cell via the lysine exporter.

## Proteins
Shikimate kinase

## Genes in the diagram
aroK

## Compounds and other labels in the diagram
2-iminoacetate; 4-Hydroxyphenylpyruvic acid; 5'-Deoxyadenosine; Carbon dioxide; Chorismate; Hydrogen Ion; L-Glutamic acid; L-Methionine; L-Tyrosine; NAD; NADH; NADP; NADPH; O-Phosphotyrosine; Oxoglutaric acid; p-Cresol; Phosphate; Prephenate; Protein; S-Adenosylmethionine; Water